SapurV1A.2414s0010 targets (part 1 of 3)
Salix purpurea, PlantRegMap

Method: promoter scan with the factor's binding motif, no further support

Genes with the motif in their promoter (4241):
SapurV1A.0001s0010, SapurV1A.0001s0050, SapurV1A.0001s0490, SapurV1A.0001s0520, SapurV1A.0001s0600, SapurV1A.0001s0700, SapurV1A.0001s0730, SapurV1A.0001s0760, SapurV1A.0001s0790, SapurV1A.0001s0820, SapurV1A.0001s0830, SapurV1A.0001s0970, SapurV1A.0001s1000, SapurV1A.0001s1150, SapurV1A.0001s1480, SapurV1A.0001s1850, SapurV1A.0001s1860, SapurV1A.0001s1910, SapurV1A.0001s1990, SapurV1A.0001s2000, SapurV1A.0001s2060, SapurV1A.0001s2200, SapurV1A.0001s2320, SapurV1A.0001s2340, SapurV1A.0001s2380,
SapurV1A.0001s2480, SapurV1A.0001s2620, SapurV1A.0001s2740, SapurV1A.0001s2830, SapurV1A.0001s2910, SapurV1A.0001s2960, SapurV1A.0002s0060, SapurV1A.0002s0090, SapurV1A.0002s0110, SapurV1A.0002s0360, SapurV1A.0002s0420, SapurV1A.0002s0530, SapurV1A.0002s0550, SapurV1A.0002s0570, SapurV1A.0002s0630, SapurV1A.0002s0770, SapurV1A.0002s0820, SapurV1A.0002s0860, SapurV1A.0002s0880, SapurV1A.0002s0890, SapurV1A.0002s1150, SapurV1A.0002s1190, SapurV1A.0002s1240, SapurV1A.0003s0090, SapurV1A.0003s0120,
SapurV1A.0003s0130, SapurV1A.0003s0140, SapurV1A.0003s0330, SapurV1A.0003s0360, SapurV1A.0003s0440, SapurV1A.0003s0570, SapurV1A.0003s0620, SapurV1A.0003s0690, SapurV1A.0003s0700, SapurV1A.0003s0710, SapurV1A.0003s0720, SapurV1A.0003s0810, SapurV1A.0003s0920, SapurV1A.0003s0980, SapurV1A.0003s1010, SapurV1A.0003s1020, SapurV1A.0004s0100, SapurV1A.0004s0250, SapurV1A.0004s0260, SapurV1A.0004s0320, SapurV1A.0004s0330, SapurV1A.0004s0390, SapurV1A.0004s0400, SapurV1A.0004s0500, SapurV1A.0004s0540,
SapurV1A.0004s0630, SapurV1A.0004s0640, SapurV1A.0004s0650, SapurV1A.0004s0660, SapurV1A.0004s0680, SapurV1A.0004s0710, SapurV1A.0004s0800, SapurV1A.0004s0860, SapurV1A.0004s0880, SapurV1A.0004s0900, SapurV1A.0004s0930, SapurV1A.0004s1040, SapurV1A.0004s1140, SapurV1A.0004s1280, SapurV1A.0004s1300, SapurV1A.0005s0020, SapurV1A.0005s0210, SapurV1A.0005s0250, SapurV1A.0005s0270, SapurV1A.0005s0290, SapurV1A.0005s0410, SapurV1A.0005s0580, SapurV1A.0005s0680, SapurV1A.0005s0930, SapurV1A.0005s0960,
SapurV1A.0005s1000, SapurV1A.0005s1030, SapurV1A.0005s1050, SapurV1A.0005s1080, SapurV1A.0005s1100, SapurV1A.0005s1150, SapurV1A.0005s1310, SapurV1A.0005s1320, SapurV1A.0005s1360, SapurV1A.0005s1410, SapurV1A.0006s0030, SapurV1A.0006s0080, SapurV1A.0006s0120, SapurV1A.0006s0490, SapurV1A.0006s0500, SapurV1A.0006s0630, SapurV1A.0006s1220, SapurV1A.0006s1310, SapurV1A.0006s1560, SapurV1A.0006s1590, SapurV1A.0007s0020, SapurV1A.0007s0040, SapurV1A.0007s0140, SapurV1A.0007s0190, SapurV1A.0007s0310,
SapurV1A.0007s0320, SapurV1A.0007s0330, SapurV1A.0007s0360, SapurV1A.0007s0470, SapurV1A.0007s0760, SapurV1A.0007s0770, SapurV1A.0007s0810, SapurV1A.0007s0850, SapurV1A.0007s0910, SapurV1A.0007s0920, SapurV1A.0007s0930, SapurV1A.0007s1040, SapurV1A.0007s1160, SapurV1A.0008s0010, SapurV1A.0008s0050, SapurV1A.0008s0110, SapurV1A.0008s0210, SapurV1A.0008s0270, SapurV1A.0008s0440, SapurV1A.0008s0450, SapurV1A.0008s1060, SapurV1A.0009s0020, SapurV1A.0009s0090, SapurV1A.0009s0290, SapurV1A.0009s0320,
SapurV1A.0009s0550, SapurV1A.0009s0560, SapurV1A.0009s0570, SapurV1A.0009s0640, SapurV1A.0009s0670, SapurV1A.0009s0700, SapurV1A.0009s0820, SapurV1A.0009s1020, SapurV1A.0009s1090, SapurV1A.0009s1110, SapurV1A.0009s1280, SapurV1A.0010s0070, SapurV1A.0010s0160, SapurV1A.0010s0220, SapurV1A.0010s0250, SapurV1A.0010s0260, SapurV1A.0010s0360, SapurV1A.0010s0500, SapurV1A.0010s0510, SapurV1A.0010s0520, SapurV1A.0010s0810, SapurV1A.0010s0840, SapurV1A.0010s1020, SapurV1A.0010s1080, SapurV1A.0010s1160,
SapurV1A.0010s1200, SapurV1A.0010s1210, SapurV1A.0011s0130, SapurV1A.0011s0140, SapurV1A.0011s0160, SapurV1A.0011s0170, SapurV1A.0011s0180, SapurV1A.0011s0270, SapurV1A.0011s0340, SapurV1A.0011s0390, SapurV1A.0011s0420, SapurV1A.0011s0540, SapurV1A.0011s0570, SapurV1A.0011s0600, SapurV1A.0011s0840, SapurV1A.0012s0070, SapurV1A.0012s0140, SapurV1A.0012s0180, SapurV1A.0012s0230, SapurV1A.0012s0360, SapurV1A.0012s0430, SapurV1A.0012s0460, SapurV1A.0012s0480, SapurV1A.0012s0560, SapurV1A.0012s0570,
SapurV1A.0012s0650, SapurV1A.0012s0660, SapurV1A.0012s0670, SapurV1A.0012s0700, SapurV1A.0013s0120, SapurV1A.0013s0180, SapurV1A.0013s0390, SapurV1A.0013s0400, SapurV1A.0013s0450, SapurV1A.0013s0590, SapurV1A.0013s0660, SapurV1A.0013s0730, SapurV1A.0013s0740, SapurV1A.0013s0890, SapurV1A.0013s1050, SapurV1A.0013s1080, SapurV1A.0014s0030, SapurV1A.0014s0240, SapurV1A.0014s0300, SapurV1A.0014s0360, SapurV1A.0014s0380, SapurV1A.0014s0490, SapurV1A.0014s0500, SapurV1A.0014s0620, SapurV1A.0014s0640,
SapurV1A.0014s0920, SapurV1A.0014s1080, SapurV1A.0014s1240, SapurV1A.0014s1270, SapurV1A.0015s0030, SapurV1A.0015s0040, SapurV1A.0015s0120, SapurV1A.0015s0140, SapurV1A.0015s0150, SapurV1A.0015s0160, SapurV1A.0015s0220, SapurV1A.0015s0270, SapurV1A.0015s0290, SapurV1A.0015s0340, SapurV1A.0015s0360, SapurV1A.0015s0390, SapurV1A.0015s0490, SapurV1A.0015s0610, SapurV1A.0015s0650, SapurV1A.0015s0690, SapurV1A.0015s0710, SapurV1A.0015s0750, SapurV1A.0015s0760, SapurV1A.0015s0820, SapurV1A.0015s0890,
SapurV1A.0015s0900, SapurV1A.0015s0970, SapurV1A.0015s0980, SapurV1A.0015s0990, SapurV1A.0016s0010, SapurV1A.0016s0110, SapurV1A.0016s0150, SapurV1A.0016s0260, SapurV1A.0016s0280, SapurV1A.0016s0380, SapurV1A.0016s0390, SapurV1A.0016s0500, SapurV1A.0016s0630, SapurV1A.0016s0760, SapurV1A.0016s0890, SapurV1A.0016s0920, SapurV1A.0016s0930, SapurV1A.0016s0990, SapurV1A.0016s1060, SapurV1A.0016s1070, SapurV1A.0016s1080, SapurV1A.0016s1310, SapurV1A.0017s0320, SapurV1A.0017s0640, SapurV1A.0017s0650,
SapurV1A.0017s0710, SapurV1A.0017s0740, SapurV1A.0017s0750, SapurV1A.0017s0790, SapurV1A.0017s0850, SapurV1A.0017s0960, SapurV1A.0017s1030, SapurV1A.0018s0100, SapurV1A.0018s0280, SapurV1A.0018s0340, SapurV1A.0018s0390, SapurV1A.0018s0460, SapurV1A.0018s0480, SapurV1A.0018s0540, SapurV1A.0018s0700, SapurV1A.0018s0830, SapurV1A.0019s0020, SapurV1A.0019s0190, SapurV1A.0019s0340, SapurV1A.0019s0380, SapurV1A.0019s0400, SapurV1A.0019s0420, SapurV1A.0019s0440, SapurV1A.0019s0500, SapurV1A.0019s0560,
SapurV1A.0019s0610, SapurV1A.0019s0630, SapurV1A.0019s0760, SapurV1A.0019s0840, SapurV1A.0019s0890, SapurV1A.0019s0950, SapurV1A.0019s1090, SapurV1A.0020s0140, SapurV1A.0020s0250, SapurV1A.0020s0370, SapurV1A.0020s0400, SapurV1A.0020s0420, SapurV1A.0020s0590, SapurV1A.0020s0630, SapurV1A.0020s0690, SapurV1A.0021s0090, SapurV1A.0021s0140, SapurV1A.0021s0270, SapurV1A.0021s0310, SapurV1A.0021s0360, SapurV1A.0021s0470, SapurV1A.0021s0520, SapurV1A.0021s0570, SapurV1A.0021s0630, SapurV1A.0021s0650,
SapurV1A.0021s0660, SapurV1A.0021s0730, SapurV1A.0022s0010, SapurV1A.0022s0020, SapurV1A.0022s0030, SapurV1A.0022s0110, SapurV1A.0022s0160, SapurV1A.0022s0170, SapurV1A.0022s0240, SapurV1A.0022s0480, SapurV1A.0022s0510, SapurV1A.0023s0040, SapurV1A.0023s0280, SapurV1A.0023s0380, SapurV1A.0023s0430, SapurV1A.0023s0450, SapurV1A.0023s0820, SapurV1A.0023s0960, SapurV1A.0023s0970, SapurV1A.0023s1040, SapurV1A.0024s0090, SapurV1A.0024s0230, SapurV1A.0024s0290, SapurV1A.0024s0390, SapurV1A.0024s0520,
SapurV1A.0024s0560, SapurV1A.0024s0720, SapurV1A.0024s0750, SapurV1A.0024s0800, SapurV1A.0024s0810, SapurV1A.0024s0840, SapurV1A.0025s0040, SapurV1A.0025s0080, SapurV1A.0025s0110, SapurV1A.0025s0630, SapurV1A.0025s0640, SapurV1A.0025s0680, SapurV1A.0025s0720, SapurV1A.0025s0730, SapurV1A.0025s0840, SapurV1A.0025s0910, SapurV1A.0026s0130, SapurV1A.0026s0140, SapurV1A.0026s0150, SapurV1A.0026s0330, SapurV1A.0026s0340, SapurV1A.0027s0030, SapurV1A.0027s0040, SapurV1A.0027s0190, SapurV1A.0027s0240,
SapurV1A.0027s0530, SapurV1A.0027s0600, SapurV1A.0027s0610, SapurV1A.0027s0710, SapurV1A.0027s0780, SapurV1A.0027s0940, SapurV1A.0027s0950, SapurV1A.0028s0260, SapurV1A.0028s0320, SapurV1A.0028s0510, SapurV1A.0028s0530, SapurV1A.0028s0570, SapurV1A.0028s0610, SapurV1A.0028s0670, SapurV1A.0028s0680, SapurV1A.0028s0690, SapurV1A.0028s0710, SapurV1A.0028s0740, SapurV1A.0028s0760, SapurV1A.0028s0810, SapurV1A.0029s0080, SapurV1A.0029s0100, SapurV1A.0029s0110, SapurV1A.0029s0130, SapurV1A.0029s0150,
SapurV1A.0029s0200, SapurV1A.0029s0230, SapurV1A.0029s0400, SapurV1A.0029s0450, SapurV1A.0029s0470, SapurV1A.0029s0480, SapurV1A.0029s0500, SapurV1A.0029s0700, SapurV1A.0029s0730, SapurV1A.0029s0750, SapurV1A.0030s0030, SapurV1A.0030s0120, SapurV1A.0030s0140, SapurV1A.0030s0180, SapurV1A.0030s0200, SapurV1A.0030s0240, SapurV1A.0030s0320, SapurV1A.0030s0360, SapurV1A.0030s0450, SapurV1A.0031s0080, SapurV1A.0031s0100, SapurV1A.0031s0250, SapurV1A.0031s0290, SapurV1A.0031s0430, SapurV1A.0031s0470,
SapurV1A.0032s0010, SapurV1A.0032s0030, SapurV1A.0032s0260, SapurV1A.0032s0360, SapurV1A.0032s0400, SapurV1A.0032s0460, SapurV1A.0032s0530, SapurV1A.0032s0660, SapurV1A.0032s0700, SapurV1A.0033s0150, SapurV1A.0033s0160, SapurV1A.0033s0200, SapurV1A.0033s0270, SapurV1A.0033s0300, SapurV1A.0033s0330, SapurV1A.0033s0480, SapurV1A.0033s0550, SapurV1A.0033s0580, SapurV1A.0033s0620, SapurV1A.0033s0630, SapurV1A.0033s0640, SapurV1A.0033s0760, SapurV1A.0034s0050, SapurV1A.0034s0070, SapurV1A.0034s0100,
SapurV1A.0034s0240, SapurV1A.0034s0410, SapurV1A.0034s0480, SapurV1A.0034s0500, SapurV1A.0034s0800, SapurV1A.0035s0090, SapurV1A.0035s0120, SapurV1A.0035s0170, SapurV1A.0035s0280, SapurV1A.0035s0370, SapurV1A.0035s0380, SapurV1A.0035s0470, SapurV1A.0035s0480, SapurV1A.0035s0490, SapurV1A.0035s0550, SapurV1A.0035s0630, SapurV1A.0035s0880, SapurV1A.0036s0140, SapurV1A.0036s0160, SapurV1A.0036s0210, SapurV1A.0036s0240, SapurV1A.0036s0250, SapurV1A.0036s0350, SapurV1A.0036s0420, SapurV1A.0036s0640,
SapurV1A.0036s0720, SapurV1A.0036s0800, SapurV1A.0036s0890, SapurV1A.0036s0980, SapurV1A.0036s1220, SapurV1A.0036s1250, SapurV1A.0036s1270, SapurV1A.0037s0030, SapurV1A.0037s0150, SapurV1A.0037s0250, SapurV1A.0037s0270, SapurV1A.0037s0280, SapurV1A.0037s0320, SapurV1A.0037s0390, SapurV1A.0037s0400, SapurV1A.0037s0410, SapurV1A.0037s0670, SapurV1A.0037s0730, SapurV1A.0038s0080, SapurV1A.0038s0200, SapurV1A.0038s0270, SapurV1A.0038s0310, SapurV1A.0038s0510, SapurV1A.0038s0520, SapurV1A.0038s0550,
SapurV1A.0038s0580, SapurV1A.0038s0690, SapurV1A.0038s0910, SapurV1A.0038s0920, SapurV1A.0039s0020, SapurV1A.0039s0130, SapurV1A.0039s0420, SapurV1A.0039s0670, SapurV1A.0040s0010, SapurV1A.0040s0100, SapurV1A.0040s0120, SapurV1A.0040s0200, SapurV1A.0040s0220, SapurV1A.0040s0570, SapurV1A.0041s0090, SapurV1A.0041s0100, SapurV1A.0041s0150, SapurV1A.0041s0340, SapurV1A.0041s0480, SapurV1A.0041s0510, SapurV1A.0041s0600, SapurV1A.0041s0690, SapurV1A.0041s0810, SapurV1A.0042s0050, SapurV1A.0042s0240,
SapurV1A.0042s0470, SapurV1A.0042s0570, SapurV1A.0042s0590, SapurV1A.0042s0650, SapurV1A.0042s0730, SapurV1A.0042s0740, SapurV1A.0043s0350, SapurV1A.0043s0480, SapurV1A.0043s0550, SapurV1A.0043s0680, SapurV1A.0043s0890, SapurV1A.0043s0920, SapurV1A.0043s0950, SapurV1A.0044s0010, SapurV1A.0044s0060, SapurV1A.0044s0220, SapurV1A.0044s0320, SapurV1A.0044s0390, SapurV1A.0044s0400, SapurV1A.0044s0430, SapurV1A.0044s0450, SapurV1A.0044s0510, SapurV1A.0044s0670, SapurV1A.0045s0020, SapurV1A.0045s0030,
SapurV1A.0045s0190, SapurV1A.0045s0290, SapurV1A.0045s0300, SapurV1A.0045s0350, SapurV1A.0045s0380, SapurV1A.0045s0420, SapurV1A.0045s0460, SapurV1A.0045s0490, SapurV1A.0045s0550, SapurV1A.0045s0590, SapurV1A.0045s0650, SapurV1A.0045s0700, SapurV1A.0047s0070, SapurV1A.0047s0130, SapurV1A.0047s0140, SapurV1A.0047s0180, SapurV1A.0047s0280, SapurV1A.0047s0350, SapurV1A.0047s0470, SapurV1A.0047s0570, SapurV1A.0047s0630, SapurV1A.0047s0650, SapurV1A.0048s0100, SapurV1A.0048s0110, SapurV1A.0048s0150,
SapurV1A.0048s0220, SapurV1A.0048s0320, SapurV1A.0048s0390, SapurV1A.0048s0550, SapurV1A.0048s0810, SapurV1A.0048s0830, SapurV1A.0048s0860, SapurV1A.0049s0030, SapurV1A.0049s0150, SapurV1A.0049s0180, SapurV1A.0049s0240, SapurV1A.0049s0270, SapurV1A.0049s0280, SapurV1A.0049s0320, SapurV1A.0049s0360, SapurV1A.0050s0110, SapurV1A.0050s0120, SapurV1A.0050s0160, SapurV1A.0050s0220, SapurV1A.0050s0230, SapurV1A.0050s0250, SapurV1A.0050s0260, SapurV1A.0050s0270, SapurV1A.0050s0620, SapurV1A.0050s0640,
SapurV1A.0050s0660, SapurV1A.0051s0110, SapurV1A.0051s0130, SapurV1A.0051s0310, SapurV1A.0051s0440, SapurV1A.0051s0460, SapurV1A.0051s0620, SapurV1A.0051s0700, SapurV1A.0052s0140, SapurV1A.0052s0190, SapurV1A.0052s0300, SapurV1A.0052s0770, SapurV1A.0052s0870, SapurV1A.0053s0180, SapurV1A.0053s0190, SapurV1A.0053s0250, SapurV1A.0053s0330, SapurV1A.0053s0380, SapurV1A.0053s0390, SapurV1A.0053s0410, SapurV1A.0053s0450, SapurV1A.0053s0480, SapurV1A.0053s0550, SapurV1A.0053s0650, SapurV1A.0053s0660,
SapurV1A.0053s0680, SapurV1A.0053s0810, SapurV1A.0054s0220, SapurV1A.0054s0260, SapurV1A.0054s0390, SapurV1A.0054s0420, SapurV1A.0054s0530, SapurV1A.0054s0540, SapurV1A.0054s0650, SapurV1A.0055s0050, SapurV1A.0055s0060, SapurV1A.0055s0210, SapurV1A.0055s0220, SapurV1A.0055s0300, SapurV1A.0055s0400, SapurV1A.0056s0060, SapurV1A.0056s0120, SapurV1A.0056s0230, SapurV1A.0056s0240, SapurV1A.0056s0330, SapurV1A.0056s0470, SapurV1A.0056s0500, SapurV1A.0056s0530, SapurV1A.0056s0550, SapurV1A.0056s0620,
SapurV1A.0056s0770, SapurV1A.0056s0790, SapurV1A.0057s0150, SapurV1A.0057s0330, SapurV1A.0058s0050, SapurV1A.0058s0280, SapurV1A.0058s0320, SapurV1A.0058s0330, SapurV1A.0058s0410, SapurV1A.0058s0420, SapurV1A.0058s0450, SapurV1A.0058s0550, SapurV1A.0058s0650, SapurV1A.0059s0130, SapurV1A.0059s0200, SapurV1A.0059s0240, SapurV1A.0059s0260, SapurV1A.0059s0460, SapurV1A.0059s0600, SapurV1A.0059s0620, SapurV1A.0059s0760, SapurV1A.0060s0340, SapurV1A.0060s0410, SapurV1A.0060s0440, SapurV1A.0060s0470,
SapurV1A.0060s0560, SapurV1A.0060s0570, SapurV1A.0061s0030, SapurV1A.0061s0130, SapurV1A.0061s0160, SapurV1A.0061s0640, SapurV1A.0062s0040, SapurV1A.0062s0050, SapurV1A.0062s0060, SapurV1A.0062s0260, SapurV1A.0062s0330, SapurV1A.0062s0420, SapurV1A.0062s0440, SapurV1A.0063s0040, SapurV1A.0063s0060, SapurV1A.0063s0120, SapurV1A.0063s0190, SapurV1A.0063s0200, SapurV1A.0063s0210, SapurV1A.0063s0400, SapurV1A.0063s0560, SapurV1A.0063s0640, SapurV1A.0063s0660, SapurV1A.0064s0030, SapurV1A.0064s0220,
SapurV1A.0064s0350, SapurV1A.0065s0010, SapurV1A.0065s0060, SapurV1A.0065s0090, SapurV1A.0065s0100, SapurV1A.0065s0330, SapurV1A.0065s0350, SapurV1A.0065s0440, SapurV1A.0065s0450, SapurV1A.0065s0460, SapurV1A.0065s0500, SapurV1A.0065s0520, SapurV1A.0065s0560, SapurV1A.0065s0720, SapurV1A.0066s0030, SapurV1A.0066s0210, SapurV1A.0066s0350, SapurV1A.0066s0400, SapurV1A.0066s0540, SapurV1A.0067s0030, SapurV1A.0067s0140, SapurV1A.0067s0240, SapurV1A.0067s0300, SapurV1A.0067s0320, SapurV1A.0067s0330,
SapurV1A.0067s0450, SapurV1A.0068s0010, SapurV1A.0068s0030, SapurV1A.0068s0080, SapurV1A.0068s0330, SapurV1A.0068s0450, SapurV1A.0068s0470, SapurV1A.0068s0480, SapurV1A.0068s0510, SapurV1A.0068s0680, SapurV1A.0068s0730, SapurV1A.0068s0740, SapurV1A.0069s0110, SapurV1A.0069s0130, SapurV1A.0069s0180, SapurV1A.0069s0240, SapurV1A.0069s0250, SapurV1A.0069s0280, SapurV1A.0069s0340, SapurV1A.0069s0420, SapurV1A.0070s0080, SapurV1A.0070s0100, SapurV1A.0070s0110, SapurV1A.0070s0150, SapurV1A.0070s0160,
SapurV1A.0070s0280, SapurV1A.0070s0310, SapurV1A.0070s0320, SapurV1A.0070s0610, SapurV1A.0070s0640, SapurV1A.0070s0730, SapurV1A.0070s0750, SapurV1A.0070s0920, SapurV1A.0071s0010, SapurV1A.0071s0050, SapurV1A.0071s0250, SapurV1A.0071s0440, SapurV1A.0071s0510, SapurV1A.0071s0540, SapurV1A.0071s0600, SapurV1A.0071s0710, SapurV1A.0072s0040, SapurV1A.0072s0070, SapurV1A.0072s0130, SapurV1A.0072s0190, SapurV1A.0072s0200, SapurV1A.0072s0220, SapurV1A.0072s0330, SapurV1A.0072s0560, SapurV1A.0072s0590,
SapurV1A.0072s0620, SapurV1A.0073s0020, SapurV1A.0073s0100, SapurV1A.0073s0260, SapurV1A.0073s0270, SapurV1A.0073s0310, SapurV1A.0074s0050, SapurV1A.0074s0300, SapurV1A.0074s0370, SapurV1A.0075s0010, SapurV1A.0075s0100, SapurV1A.0075s0110, SapurV1A.0076s0060, SapurV1A.0076s0280, SapurV1A.0076s0350, SapurV1A.0076s0490, SapurV1A.0077s0020, SapurV1A.0077s0380, SapurV1A.0077s0540, SapurV1A.0077s0580, SapurV1A.0078s0070, SapurV1A.0078s0360, SapurV1A.0078s0380, SapurV1A.0078s0470, SapurV1A.0079s0020,
SapurV1A.0079s0130, SapurV1A.0079s0240, SapurV1A.0079s0390, SapurV1A.0079s0460, SapurV1A.0080s0110, SapurV1A.0080s0180, SapurV1A.0080s0200, SapurV1A.0080s0320, SapurV1A.0080s0420, SapurV1A.0080s0430, SapurV1A.0081s0040, SapurV1A.0081s0070, SapurV1A.0081s0090, SapurV1A.0081s0120, SapurV1A.0081s0250, SapurV1A.0081s0260, SapurV1A.0081s0280, SapurV1A.0081s0300, SapurV1A.0081s0360, SapurV1A.0081s0490, SapurV1A.0081s0580, SapurV1A.0082s0050, SapurV1A.0082s0080, SapurV1A.0082s0110, SapurV1A.0082s0170,
SapurV1A.0082s0410, SapurV1A.0082s0420, SapurV1A.0082s0440, SapurV1A.0083s0060, SapurV1A.0083s0110, SapurV1A.0083s0180, SapurV1A.0083s0240, SapurV1A.0083s0290, SapurV1A.0083s0320, SapurV1A.0083s0330, SapurV1A.0084s0140, SapurV1A.0084s0220, SapurV1A.0084s0460, SapurV1A.0084s0480, SapurV1A.0084s0530, SapurV1A.0084s0600, SapurV1A.0084s0630, SapurV1A.0085s0020, SapurV1A.0085s0180, SapurV1A.0085s0210, SapurV1A.0085s0250, SapurV1A.0085s0290, SapurV1A.0085s0300, SapurV1A.0085s0380, SapurV1A.0086s0150,
SapurV1A.0086s0190, SapurV1A.0086s0270, SapurV1A.0086s0420, SapurV1A.0086s0440, SapurV1A.0086s0640, SapurV1A.0087s0110, SapurV1A.0087s0200, SapurV1A.0087s0230, SapurV1A.0087s0310, SapurV1A.0088s0020, SapurV1A.0088s0090, SapurV1A.0088s0300, SapurV1A.0088s0350, SapurV1A.0088s0420, SapurV1A.0088s0610, SapurV1A.0088s0630, SapurV1A.0088s0660, SapurV1A.0089s0080, SapurV1A.0089s0120, SapurV1A.0089s0150, SapurV1A.0089s0170, SapurV1A.0089s0260, SapurV1A.0089s0320, SapurV1A.0089s0340, SapurV1A.0089s0380,
SapurV1A.0089s0510, SapurV1A.0089s0520, SapurV1A.0089s0560, SapurV1A.0089s0640, SapurV1A.0089s0660, SapurV1A.0089s0700, SapurV1A.0090s0180, SapurV1A.0090s0290, SapurV1A.0090s0460, SapurV1A.0090s0600, SapurV1A.0090s0680, SapurV1A.0090s0730, SapurV1A.0090s0760, SapurV1A.0090s0780, SapurV1A.0090s0840, SapurV1A.0091s0050, SapurV1A.0091s0100, SapurV1A.0091s0130, SapurV1A.0091s0160, SapurV1A.0091s0180, SapurV1A.0091s0370, SapurV1A.0092s0120, SapurV1A.0092s0220, SapurV1A.0092s0550, SapurV1A.0093s0060,
SapurV1A.0093s0100, SapurV1A.0093s0210, SapurV1A.0093s0300, SapurV1A.0093s0310, SapurV1A.0093s0520, SapurV1A.0094s0020, SapurV1A.0094s0050, SapurV1A.0094s0160, SapurV1A.0094s0190, SapurV1A.0094s0290, SapurV1A.0094s0300, SapurV1A.0094s0340, SapurV1A.0094s0360, SapurV1A.0094s0440, SapurV1A.0094s0450, SapurV1A.0094s0570, SapurV1A.0095s0010, SapurV1A.0095s0040, SapurV1A.0095s0070, SapurV1A.0095s0310, SapurV1A.0095s0380, SapurV1A.0095s0440, SapurV1A.0095s0500, SapurV1A.0096s0230, SapurV1A.0096s0290,
SapurV1A.0096s0390, SapurV1A.0096s0480, SapurV1A.0097s0010, SapurV1A.0097s0030, SapurV1A.0097s0050, SapurV1A.0097s0080, SapurV1A.0097s0240, SapurV1A.0098s0010, SapurV1A.0098s0040, SapurV1A.0098s0110, SapurV1A.0098s0120, SapurV1A.0098s0150, SapurV1A.0098s0330, SapurV1A.0098s0390, SapurV1A.0098s0410, SapurV1A.0098s0490, SapurV1A.0099s0100, SapurV1A.0099s0230, SapurV1A.0099s0240, SapurV1A.0099s0330, SapurV1A.0100s0050, SapurV1A.0100s0090, SapurV1A.0100s0120, SapurV1A.0100s0190, SapurV1A.0100s0300,
SapurV1A.0100s0330, SapurV1A.0101s0100, SapurV1A.0101s0280, SapurV1A.0102s0030, SapurV1A.0102s0140, SapurV1A.0102s0180, SapurV1A.0102s0380, SapurV1A.0102s0420, SapurV1A.0102s0470, SapurV1A.0103s0080, SapurV1A.0103s0160, SapurV1A.0103s0200, SapurV1A.0103s0210, SapurV1A.0104s0040, SapurV1A.0104s0050, SapurV1A.0104s0210, SapurV1A.0104s0250, SapurV1A.0104s0380, SapurV1A.0104s0390, SapurV1A.0105s0090, SapurV1A.0105s0140, SapurV1A.0105s0260, SapurV1A.0105s0320, SapurV1A.0105s0350, SapurV1A.0105s0390,
SapurV1A.0106s0100, SapurV1A.0106s0170, SapurV1A.0106s0330, SapurV1A.0107s0370, SapurV1A.0107s0400, SapurV1A.0108s0010, SapurV1A.0108s0030, SapurV1A.0108s0050, SapurV1A.0108s0110, SapurV1A.0108s0190, SapurV1A.0108s0200, SapurV1A.0108s0210, SapurV1A.0108s0220, SapurV1A.0109s0040, SapurV1A.0109s0090, SapurV1A.0109s0110, SapurV1A.0109s0120, SapurV1A.0109s0140, SapurV1A.0109s0160, SapurV1A.0110s0120, SapurV1A.0110s0250, SapurV1A.0110s0280, SapurV1A.0110s0300, SapurV1A.0110s0380, SapurV1A.0110s0400,
SapurV1A.0111s0120, SapurV1A.0111s0160, SapurV1A.0111s0170, SapurV1A.0111s0240, SapurV1A.0111s0330, SapurV1A.0112s0020, SapurV1A.0112s0090, SapurV1A.0112s0110, SapurV1A.0112s0190, SapurV1A.0112s0220, SapurV1A.0112s0240, SapurV1A.0113s0020, SapurV1A.0113s0220, SapurV1A.0113s0290, SapurV1A.0113s0320, SapurV1A.0113s0480, SapurV1A.0114s0230, SapurV1A.0114s0330, SapurV1A.0114s0500, SapurV1A.0115s0080, SapurV1A.0115s0150, SapurV1A.0115s0170, SapurV1A.0115s0300, SapurV1A.0115s0410, SapurV1A.0116s0080,
SapurV1A.0116s0210, SapurV1A.0116s0230, SapurV1A.0116s0260, SapurV1A.0117s0150, SapurV1A.0117s0160, SapurV1A.0117s0170, SapurV1A.0117s0190, SapurV1A.0117s0510, SapurV1A.0118s0030, SapurV1A.0118s0070, SapurV1A.0118s0120, SapurV1A.0119s0040, SapurV1A.0119s0050, SapurV1A.0119s0200, SapurV1A.0119s0280, SapurV1A.0119s0350, SapurV1A.0120s0050, SapurV1A.0120s0430, SapurV1A.0121s0050, SapurV1A.0122s0160, SapurV1A.0122s0220, SapurV1A.0122s0360, SapurV1A.0122s0460, SapurV1A.0123s0030, SapurV1A.0123s0060,
SapurV1A.0123s0070, SapurV1A.0123s0280, SapurV1A.0124s0020, SapurV1A.0124s0140, SapurV1A.0124s0150, SapurV1A.0124s0160, SapurV1A.0124s0210, SapurV1A.0124s0220, SapurV1A.0125s0060, SapurV1A.0125s0080, SapurV1A.0125s0120, SapurV1A.0125s0150, SapurV1A.0125s0280, SapurV1A.0125s0350, SapurV1A.0126s0060, SapurV1A.0126s0070, SapurV1A.0126s0080, SapurV1A.0126s0100, SapurV1A.0126s0120, SapurV1A.0126s0150, SapurV1A.0126s0160, SapurV1A.0126s0180, SapurV1A.0126s0260, SapurV1A.0127s0200, SapurV1A.0128s0010,
SapurV1A.0128s0170, SapurV1A.0128s0200, SapurV1A.0128s0330, SapurV1A.0128s0400, SapurV1A.0128s0430, SapurV1A.0128s0450, SapurV1A.0128s0520, SapurV1A.0129s0130, SapurV1A.0129s0190, SapurV1A.0129s0210, SapurV1A.0129s0400, SapurV1A.0129s0440, SapurV1A.0130s0080, SapurV1A.0130s0100, SapurV1A.0130s0370, SapurV1A.0130s0430, SapurV1A.0130s0450, SapurV1A.0131s0010, SapurV1A.0131s0060, SapurV1A.0131s0190, SapurV1A.0131s0200, SapurV1A.0131s0210, SapurV1A.0131s0230, SapurV1A.0132s0030, SapurV1A.0132s0140,
SapurV1A.0132s0200, SapurV1A.0132s0230, SapurV1A.0133s0080, SapurV1A.0133s0340, SapurV1A.0134s0120, SapurV1A.0134s0140, SapurV1A.0134s0320, SapurV1A.0134s0380, SapurV1A.0134s0390, SapurV1A.0134s0430, SapurV1A.0135s0060, SapurV1A.0135s0190, SapurV1A.0135s0260, SapurV1A.0135s0320, SapurV1A.0135s0350, SapurV1A.0135s0390, SapurV1A.0135s0480, SapurV1A.0136s0060, SapurV1A.0136s0340, SapurV1A.0137s0030, SapurV1A.0137s0060, SapurV1A.0137s0220, SapurV1A.0137s0310, SapurV1A.0138s0050, SapurV1A.0138s0100,
SapurV1A.0138s0120, SapurV1A.0138s0230, SapurV1A.0139s0110, SapurV1A.0139s0200, SapurV1A.0139s0220, SapurV1A.0139s0300, SapurV1A.0139s0350, SapurV1A.0139s0370, SapurV1A.0139s0440, SapurV1A.0140s0020, SapurV1A.0140s0050, SapurV1A.0140s0130, SapurV1A.0140s0180, SapurV1A.0140s0200, SapurV1A.0140s0230, SapurV1A.0140s0250, SapurV1A.0140s0390, SapurV1A.0140s0430, SapurV1A.0141s0120, SapurV1A.0141s0270, SapurV1A.0142s0070, SapurV1A.0142s0180, SapurV1A.0142s0190, SapurV1A.0142s0220, SapurV1A.0142s0310,
SapurV1A.0142s0320, SapurV1A.0142s0340, SapurV1A.0142s0460, SapurV1A.0142s0470, SapurV1A.0143s0060, SapurV1A.0143s0090, SapurV1A.0143s0190, SapurV1A.0143s0280, SapurV1A.0144s0070, SapurV1A.0144s0150, SapurV1A.0145s0040, SapurV1A.0145s0120, SapurV1A.0145s0270, SapurV1A.0145s0300, SapurV1A.0145s0330, SapurV1A.0145s0370, SapurV1A.0145s0380, SapurV1A.0145s0490, SapurV1A.0146s0180, SapurV1A.0147s0010, SapurV1A.0147s0130, SapurV1A.0147s0190, SapurV1A.0147s0200, SapurV1A.0147s0270, SapurV1A.0147s0390,
SapurV1A.0147s0400, SapurV1A.0147s0430, SapurV1A.0147s0490, SapurV1A.0148s0160, SapurV1A.0148s0170, SapurV1A.0149s0050, SapurV1A.0149s0190, SapurV1A.0149s0360, SapurV1A.0149s0470, SapurV1A.0149s0520, SapurV1A.0149s0530, SapurV1A.0150s0090, SapurV1A.0150s0330, SapurV1A.0151s0030, SapurV1A.0151s0070, SapurV1A.0151s0110, SapurV1A.0151s0260, SapurV1A.0151s0270, SapurV1A.0151s0340, SapurV1A.0151s0400, SapurV1A.0152s0110, SapurV1A.0152s0150, SapurV1A.0152s0470, SapurV1A.0152s0520, SapurV1A.0152s0530,
SapurV1A.0153s0110, SapurV1A.0153s0170, SapurV1A.0153s0240, SapurV1A.0153s0560, SapurV1A.0154s0020, SapurV1A.0154s0190, SapurV1A.0154s0290, SapurV1A.0155s0210, SapurV1A.0155s0230, SapurV1A.0155s0290, SapurV1A.0155s0300, SapurV1A.0155s0310, SapurV1A.0155s0330, SapurV1A.0155s0360, SapurV1A.0155s0370, SapurV1A.0156s0030, SapurV1A.0156s0200, SapurV1A.0156s0250, SapurV1A.0157s0150, SapurV1A.0158s0010, SapurV1A.0158s0110, SapurV1A.0158s0140, SapurV1A.0158s0180, SapurV1A.0158s0190, SapurV1A.0158s0260,
SapurV1A.0158s0310, SapurV1A.0158s0350, SapurV1A.0158s0410, SapurV1A.0158s0420, SapurV1A.0158s0450, SapurV1A.0158s0510, SapurV1A.0159s0030, SapurV1A.0159s0110, SapurV1A.0159s0250, SapurV1A.0159s0400, SapurV1A.0159s0420, SapurV1A.0160s0120, SapurV1A.0161s0070, SapurV1A.0161s0100, SapurV1A.0161s0200, SapurV1A.0161s0240, SapurV1A.0161s0290, SapurV1A.0161s0310, SapurV1A.0161s0320, SapurV1A.0161s0330, SapurV1A.0162s0030, SapurV1A.0162s0100, SapurV1A.0162s0210, SapurV1A.0162s0250, SapurV1A.0162s0310,
SapurV1A.0162s0350, SapurV1A.0162s0360, SapurV1A.0163s0180, SapurV1A.0163s0340, SapurV1A.0163s0510, SapurV1A.0164s0090, SapurV1A.0164s0150, SapurV1A.0164s0320, SapurV1A.0164s0330, SapurV1A.0164s0370, SapurV1A.0165s0050, SapurV1A.0165s0200, SapurV1A.0166s0130, SapurV1A.0166s0180, SapurV1A.0166s0260, SapurV1A.0166s0450, SapurV1A.0167s0080, SapurV1A.0167s0110, SapurV1A.0167s0120, SapurV1A.0167s0140, SapurV1A.0167s0150, SapurV1A.0167s0340, SapurV1A.0168s0060, SapurV1A.0168s0170, SapurV1A.0168s0240,
SapurV1A.0168s0300, SapurV1A.0168s0360, SapurV1A.0168s0410, SapurV1A.0168s0420, SapurV1A.0168s0460, SapurV1A.0168s0510, SapurV1A.0169s0110, SapurV1A.0169s0260, SapurV1A.0170s0060, SapurV1A.0170s0100, SapurV1A.0170s0120, SapurV1A.0171s0030, SapurV1A.0171s0080, SapurV1A.0171s0110, SapurV1A.0171s0140, SapurV1A.0171s0150, SapurV1A.0171s0290, SapurV1A.0171s0330, SapurV1A.0171s0430, SapurV1A.0172s0060, SapurV1A.0172s0160, SapurV1A.0172s0250, SapurV1A.0172s0290, SapurV1A.0172s0330, SapurV1A.0173s0080,
SapurV1A.0173s0100, SapurV1A.0173s0110, SapurV1A.0173s0250, SapurV1A.0174s0140, SapurV1A.0174s0160, SapurV1A.0175s0010, SapurV1A.0175s0070, SapurV1A.0175s0200, SapurV1A.0175s0270, SapurV1A.0176s0170, SapurV1A.0176s0230, SapurV1A.0176s0270, SapurV1A.0176s0320, SapurV1A.0176s0470, SapurV1A.0176s0480, SapurV1A.0176s0510, SapurV1A.0177s0010, SapurV1A.0177s0090, SapurV1A.0177s0150, SapurV1A.0177s0380, SapurV1A.0178s0080, SapurV1A.0178s0090, SapurV1A.0178s0100, SapurV1A.0178s0140, SapurV1A.0178s0170,
SapurV1A.0179s0060, SapurV1A.0179s0110, SapurV1A.0179s0120, SapurV1A.0180s0110, SapurV1A.0180s0180, SapurV1A.0180s0220, SapurV1A.0180s0240, SapurV1A.0180s0350, SapurV1A.0181s0140, SapurV1A.0181s0290, SapurV1A.0182s0020, SapurV1A.0182s0060, SapurV1A.0182s0190, SapurV1A.0182s0230, SapurV1A.0183s0020, SapurV1A.0183s0230, SapurV1A.0183s0260, SapurV1A.0183s0270, SapurV1A.0184s0100, SapurV1A.0184s0110, SapurV1A.0184s0120, SapurV1A.0184s0130, SapurV1A.0184s0160, SapurV1A.0184s0210, SapurV1A.0184s0270,
SapurV1A.0184s0400, SapurV1A.0185s0050, SapurV1A.0185s0090, SapurV1A.0185s0170, SapurV1A.0185s0230, SapurV1A.0185s0240, SapurV1A.0185s0270, SapurV1A.0185s0290, SapurV1A.0186s0110, SapurV1A.0186s0340, SapurV1A.0186s0620, SapurV1A.0187s0110, SapurV1A.0187s0350, SapurV1A.0187s0400, SapurV1A.0188s0220, SapurV1A.0188s0250, SapurV1A.0188s0320, SapurV1A.0189s0090, SapurV1A.0189s0130, SapurV1A.0190s0140, SapurV1A.0190s0260, SapurV1A.0190s0270, SapurV1A.0191s0190, SapurV1A.0191s0390, SapurV1A.0192s0040,
SapurV1A.0192s0190, SapurV1A.0192s0320, SapurV1A.0192s0330, SapurV1A.0193s0010, SapurV1A.0193s0040, SapurV1A.0193s0060, SapurV1A.0193s0100, SapurV1A.0194s0020, SapurV1A.0194s0080, SapurV1A.0195s0060, SapurV1A.0195s0140, SapurV1A.0195s0220, SapurV1A.0195s0320, SapurV1A.0196s0080, SapurV1A.0196s0190, SapurV1A.0196s0200, SapurV1A.0196s0340, SapurV1A.0196s0380, SapurV1A.0197s0010, SapurV1A.0197s0080, SapurV1A.0197s0200, SapurV1A.0197s0250, SapurV1A.0197s0320, SapurV1A.0197s0330, SapurV1A.0198s0020,
SapurV1A.0198s0040, SapurV1A.0198s0070, SapurV1A.0198s0150, SapurV1A.0198s0230, SapurV1A.0198s0280, SapurV1A.0198s0380, SapurV1A.0199s0030, SapurV1A.0199s0070, SapurV1A.0199s0230, SapurV1A.0200s0020, SapurV1A.0200s0050, SapurV1A.0200s0060, SapurV1A.0200s0120, SapurV1A.0200s0180, SapurV1A.0200s0220, SapurV1A.0200s0250, SapurV1A.0200s0330, SapurV1A.0200s0430, SapurV1A.0201s0100, SapurV1A.0201s0160, SapurV1A.0201s0170, SapurV1A.0201s0200, SapurV1A.0201s0220, SapurV1A.0202s0080, SapurV1A.0202s0180
